L-methionine biosynthesis via salvage pathway in Virgibacillus phasianinus

Class: Amino-acid biosynthesis. Proteins placed by automatic annotation (unreviewed entries).

Sub-pathway: S-methyl-5-thio-alpha-D-ribose 1-phosphate from S-methyl-5'-thioadenosine (hydrolase route)
Step 1 of 2: adenosylhomocysteine nucleosidase (EC 3.2.2.9); methylthioadenosine nucleosidase (EC 3.2.2.16). Genes: mtnN (CFK37_13640, A0A220U4X9)
  S-methyl-5'-thioadenosine + H2O = 5-(methylsulfanyl)-D-ribose + adenine [RHEA:13617]
  S-adenosyl-L-homocysteine + H2O = S-(5-deoxy-D-ribos-5-yl)-L-homocysteine + adenine [RHEA:17805]
  5'-deoxyadenosine + H2O = 5-deoxy-D-ribose + adenine [RHEA:29859]
